Organism: Rhizocola hellebori. Proteins placed by automatic annotation (unreviewed entries).

Sub-pathway: menaquinol from 1,4-dihydroxy-2-naphthoate
Step 2 of 2: demethylmenaquinone methyltransferase (EC 2.1.1.163). Genes: menG (Rhe02_80560, A0A8J3QFJ1)
  a 2-demethylmenaquinol + S-adenosyl-L-methionine = a menaquinol + S-adenosyl-L-homocysteine + H(+) [RHEA:42640]

Not placed at a step:
Member: futalosine hydrolase (EC 3.2.2.26). Genes: mqnB (Rhe02_94230, A0A8J3QIP1)
  futalosine + H2O = dehypoxanthine futalosine + hypoxanthine [RHEA:25904]
Member: aminodeoxyfutalosine synthase (EC 2.5.1.120). Genes: mqnE (Rhe02_74920, A0A8J3QGR3)
  3-[(1-carboxyvinyl)-oxy]benzoate + S-adenosyl-L-methionine + H2O = 6-amino-6-deoxyfutalosine + hydrogencarbonate + L-methionine + H(+) [RHEA:33075]
Member: cyclic dehypoxanthinyl futalosine synthase (EC 1.21.98.1). Genes: mqnC (Rhe02_80570, A0A8J3QFL9)
  dehypoxanthine futalosine + S-adenosyl-L-methionine = cyclic dehypoxanthinylfutalosinate + 5'-deoxyadenosine + L-methionine + H(+) [RHEA:33083]
Member: 5,8-dihydroxy-2-naphthoate synthase (EC 4.1.99.29). Genes: mqnD (Rhe02_95560, A0A8J3QI14)
  cyclic dehypoxanthinylfutalosinate = 1,4-dihydroxy-6-naphthoate + dihydroxyacetone [RHEA:33087]
Member: chorismate dehydratase (EC 4.2.1.151). Genes: mqnA (Rhe02_80680, A0A8J3VLG2)
  chorismate = 3-[(1-carboxyvinyl)-oxy]benzoate + H2O [RHEA:40051]
Other members. Genes: menC (Rhe02_04290, A0A8J3Q2W6), Rhe02_84180 (A0A8J3QGU8)

Pathway: menaquinone biosynthesis (quinol/quinone metabolism) in Rhizocola hellebori.
